L-proline degradation into L-glutamate in Haemonchus contortus

Class: Amino-acid degradation. Proteins placed by automatic annotation (unreviewed entries).

Sub-pathway: L-glutamate from L-proline
Step 2 of 2: L-glutamate gamma-semialdehyde dehydrogenase (EC 1.2.1.88). Genes: A0A7I4Y231, A0A7I4Y386, A0A7I4Y491
  L-glutamate 5-semialdehyde + NAD(+) + H2O = L-glutamate + NADH + 2 H(+) [RHEA:30235]
